Carbohydrate-active enzymes of one genome, by CAZy family (locus or protein name [GenBank protein]).
Glycoside Hydrolases (GH) in 20 proteins; GlycosylTransferases (GT) in 29 proteins; Carbohydrate Esterases (CE) in 2 proteins; Carbohydrate-Binding Modules (CBM) in 4 proteins

GH1
  S100892_01911 (fragment) [ARW20454.1]
  S100892_01910 (fragment) [ARW20453.1]
  S100892_02089 [ARW20625.1]
  S100892_00225 (BglA) [ARW18830.1]
GH2
  S100892_01999 (LacZ) [ARW20538.1]
GH9
  S100892_01669 (fragment) [ARW20213.1]
GH13
  S100892_00192 (TreS) [ARW18798.1]
GH25
  S100892_01593 [ARW20137.1]
GH31
  S100892_02017 (YicI) [ARW20556.1]
GH32
  S100892_00031 [ARW18637.1]
GH65
  S100892_01182 (fragment) [ARW19755.1]
  S100892_01181 (MapA) (fragment) [ARW19754.1]
GH73
  S100892_00690 [ARW19279.1]
  S100892_01708 [ARW20251.1]
GH113
  S100892_01296 [ARW19869.1]
GH126
  S100892_01869 [ARW20412.1]
GH170
  S100892_01970 [ARW20509.1]
GHnc
  S100892_01158 [ARW19731.1]
  S100892_01301 [ARW19874.1]
GT2
  S100892_02067 [ARW20606.1]
  S100892_02090 (PgaC) (fragment) [ARW20626.1]
  S100892_01606 (fragment) [ARW20150.1]
  S100892_01610 [ARW20154.1]
  S100892_01863 (MgdA) [ARW20406.1]
  S100892_02091 (fragment) [ARW20627.1]
  S100892_00303 (BcsA) (fragment) [ARW18908.1]
  S100892_00422 (ArnC) [ARW19027.1]
  S100892_00302 (Dpm1) (fragment) [ARW18907.1]
  S100892_00427 (WapR) [ARW19032.1]
  S100892_00304 (fragment) [ARW18909.1]
GT4
  S100892_01599 (fragment) [ARW20143.1]
  S100892_01567 (CpoA) [ARW20112.1]
  S100892_01598 (fragment) [ARW20142.1]
  S100892_01975 (TagE) [ARW20514.1]
  S100892_01568 (BgsB) [ARW20113.1]
  S100892_01976 [ARW20515.1]
  S100892_02166 (fragment) [ARW20701.1]
  S100892_01614 [ARW20158.1]
  S100892_02167 (fragment) [ARW20702.1]
GT8
  S100892_01986 (WaaO) (fragment) [ARW20525.1]
GT8+GT8
  S100892_01987 (WaaJ) (fragment) [ARW20526.1]
GT26
  S100892_00519 (TagA) [ARW19115.1]
GT28
  S100892_00914 (MurG) [ARW19488.1]
GT51
  S100892_01225 (MrcA) [ARW19798.1]
  S100892_01505 [ARW20076.1]
GT119
  S100892_00762 [ARW19349.1]
  S100892_00954 (fragment) [ARW19528.1]
GTnc
  S100892_01611 [ARW20155.1]
CE9
  S100892_00517 [ARW19113.1]
  S100892_00247 (NagA) [ARW18852.1]
CBM50
  S100892_01042 (Rex1) [ARW19615.1]
  S100892_00711 [ARW19300.1]
CBM50+CBM50
  S100892_00944 [ARW19518.1]
CBM50+GHnc
  S100892_00710 [ARW19299.1]

This is Pediococcus pentosaceus SRCM100892.